Cell cycle organisation > mitosis and meiosis > chromatin condensation > condensin I complex > component CAP-G
Vanilla planifolia, MapMan bin assignment (PLAZA 5.0)

Identifier: 13.3.1.2.2
Parent bin: Cell cycle organisation > mitosis and meiosis > chromatin condensation > condensin I complex

Genes assigned to this bin (2):
- HPP92_006138
- HPP92_006139
